LINGO1
Organism: Canis lupus familiaris

Ligands in cell-cell communication lists:
1. LINGO1: listed by ConnectomeDB2025; inferred from the human pair; PMID 22514275
2. OMG: listed by ConnectomeDB2025; inferred from the human pair; PMID 14966521
3. RTN4: listed by ConnectomeDB2025; inferred from the human pair; PMID 15694322